NAD(+) biosynthesis in Flavobacterium weaverense

Class: Cofactor biosynthesis. Proteins placed by automatic annotation (unreviewed entries).

Sub-pathway: iminoaspartate from L-aspartate (dehydrogenase route)
Step 1 of 1: aspartate dehydrogenase (EC 1.4.1.21). Genes: nadX (BC961_2929, A0A3L9ZIY8)
  L-aspartate + NAD(+) + H2O = oxaloacetate + NH4(+) + NADH + H(+) [RHEA:11788]
  L-aspartate + NADP(+) + H2O = oxaloacetate + NH4(+) + NADPH + H(+) [RHEA:11784]

Sub-pathway: nicotinate D-ribonucleotide from nicotinate
Step 1 of 1: nicotinate phosphoribosyltransferase (EC 6.3.4.21). Genes: pncB (BC961_1952, A0A3L9ZUY5)
  5-phospho-alpha-D-ribose 1-diphosphate + nicotinate + ATP + H2O = nicotinate beta-D-ribonucleotide + ADP + phosphate + diphosphate [RHEA:36163]

Sub-pathway: quinolinate from L-kynurenine
Step 1 of 3: kynurenine 3-monooxygenase (EC 1.14.13.9). Genes: kmo (BC961_1395, A0A3L9ZY75)
  L-kynurenine + NADPH + O2 + H(+) = 3-hydroxy-L-kynurenine + NADP(+) + H2O [RHEA:20545]
Step 2 of 3: kynureninase (EC 3.7.1.3). Genes: kynU (BC961_1389, A0A3L9ZZ27)
  L-kynurenine + H2O = anthranilate + L-alanine + H(+) [RHEA:16813]
  3-hydroxy-L-kynurenine + H2O = 3-hydroxyanthranilate + L-alanine + H(+) [RHEA:25143]
Step 3 of 3: 3-hydroxyanthranilate 3,4-dioxygenase (EC 1.13.11.6). Genes: nbaC (BC961_1095, A0A3M0A338)
  3-hydroxyanthranilate + O2 = (2Z,4Z)-2-amino-3-carboxymuconate 6-semialdehyde [RHEA:17953]

Sub-pathway: nicotinate D-ribonucleotide from quinolinate
Step 1 of 1: nicotinate-nucleotide diphosphorylase (carboxylating) (EC 2.4.2.19). Genes: BC961_1718 (A0A3L9ZUC9)
  nicotinate beta-D-ribonucleotide + CO2 + diphosphate = quinolinate + 5-phospho-alpha-D-ribose 1-diphosphate + 2 H(+) [RHEA:12733]

Sub-pathway: deamido-NAD(+) from nicotinate D-ribonucleotide
Step 1 of 1: nicotinate-nucleotide adenylyltransferase (EC 2.7.7.18). Genes: nadD (BC961_1122, A0A3L9ZWQ3)
  nicotinate beta-D-ribonucleotide + ATP + H(+) = deamido-NAD(+) + diphosphate [RHEA:22860]

Sub-pathway: NAD(+) from deamido-NAD(+) (ammonia route)
Step 1 of 1: NAD(+) synthase (EC 6.3.1.5). Genes: BC961_0284 (A0A3L9ZZQ0)
  deamido-NAD(+) + NH4(+) + ATP = AMP + diphosphate + NAD(+) + H(+) [RHEA:21188]
